A KEGG organism pathway
Organism: Olleya aquimaris (Prokaryotes > Bacteria > Bacteroidota > Olleya)
Derived from the reference map by orthology, which does not show that the pathway is active here.

Reactions:
- UDP-N-acetyl-alpha-D-glucosamine => UDP-N-acetyl-3-(1-carboxyvinyl)-D-glucosamine. Phosphoenolpyruvate + UDP-N-acetyl-alpha-D-glucosamine <=> UDP-N-acetyl-3-(1-carboxyvinyl)-D-glucosamine + Orthophosphate (R00660, EC 2.5.1.7). Catalysed by UDP-N-acetylglucosamine 1-carboxyvinyltransferase: murA (DZC78_15605).
- UDP-N-acetyl-3-(1-carboxyvinyl)-D-glucosamine => UDP-N-acetylmuramate. UDP-N-acetylmuramate + NAD+ <=> UDP-N-acetyl-3-(1-carboxyvinyl)-D-glucosamine + NADH + H+ (R03191, EC 1.3.1.98). Catalysed by UDP-N-acetylmuramate dehydrogenase: DZC78_13510.
- UDP-N-acetylmuramate => UDP-N-acetylmuramoyl-L-alanine. ATP + UDP-N-acetylmuramate + L-Alanine <=> ADP + Orthophosphate + UDP-N-acetylmuramoyl-L-alanine (R03193, EC 6.3.2.8). Catalysed by UDP-N-acetylmuramate--alanine ligase: DZC78_12530.
- UDP-N-acetylmuramoyl-L-alanine => UDP-N-acetylmuramoyl-L-alanyl-D-glutamate. ATP + UDP-N-acetylmuramoyl-L-alanine + D-Glutamate <=> ADP + Orthophosphate + UDP-N-acetylmuramoyl-L-alanyl-D-glutamate (R02783, EC 6.3.2.9). Catalysed by UDP-N-acetylmuramoylalanine--D-glutamate ligase: murD (DZC78_12515).
- UDP-N-acetylmuramoyl-L-alanyl-gamma-D-glutamyl-L-lysine + D-Alanyl-D-alanine => UDPMurNAc(oyl-L-Ala-D-gamma-Glu-L-Lys-D-Ala-D-Ala). ATP + UDP-N-acetylmuramoyl-L-alanyl-gamma-D-glutamyl-L-lysine + D-Alanyl-D-alanine <=> ADP + Orthophosphate + UDPMurNAc(oyl-L-Ala-D-gamma-Glu-L-Lys-D-Ala-D-Ala) (R04573, EC 6.3.2.10). Catalysed by UDP-N-acetylmuramoyl-tripeptide--D-alanyl-D-alanine ligase: murF (DZC78_07290).
- UDPMurNAc(oyl-L-Ala-D-gamma-Glu-L-Lys-D-Ala-D-Ala) + di-trans,poly-cis-Undecaprenyl phosphate => MurAc(oyl-L-Ala-D-gamma-Glu-L-Lys-D-Ala-D-Ala)-diphospho-undecaprenol. UDPMurNAc(oyl-L-Ala-D-gamma-Glu-L-Lys-D-Ala-D-Ala) + di-trans,poly-cis-Undecaprenyl phosphate <=> UMP + MurAc(oyl-L-Ala-D-gamma-Glu-L-Lys-D-Ala-D-Ala)-diphospho-undecaprenol (R05629, EC 2.7.8.13). Catalysed by phospho-N-acetylmuramoyl-pentapeptide-transferase: DZC78_12510.
- MurAc(oyl-L-Ala-D-gamma-Glu-L-Lys-D-Ala-D-Ala)-diphospho-undecaprenol => Undecaprenyl-diphospho-N-acetylmuramoyl-(N-acetylglucosamine)-L-alanyl-gamma-D-glutamyl-L-lysyl-D-alanyl-D-alanine. MurAc(oyl-L-Ala-D-gamma-Glu-L-Lys-D-Ala-D-Ala)-diphospho-undecaprenol + UDP-N-acetyl-alpha-D-glucosamine <=> Undecaprenyl-diphospho-N-acetylmuramoyl-(N-acetylglucosamine)-L-alanyl-gamma-D-glutamyl-L-lysyl-D-alanyl-D-alanine + UDP (R05662, EC 2.4.1.227). Catalysed by UDP-N-acetylglucosamine--N-acetylmuramyl-(pentapeptide) pyrophosphoryl-undecaprenol N-acetylglucosamine transferase: murG (DZC78_12525).
- UDP-N-acetylmuramoyl-L-alanyl-D-glutamate => UDP-N-acetylmuramoyl-L-alanyl-gamma-D-glutamyl-meso-2,6-diaminopimelate. ATP + UDP-N-acetylmuramoyl-L-alanyl-D-glutamate + meso-2,6-Diaminoheptanedioate <=> ADP + Orthophosphate + UDP-N-acetylmuramoyl-L-alanyl-gamma-D-glutamyl-meso-2,6-diaminopimelate (R02788, EC 6.3.2.13). Catalysed by UDP-N-acetylmuramoyl-L-alanyl-D-glutamate--2,6-diaminopimelate ligase: DZC78_12505.
- UDP-N-acetylmuramoyl-L-alanyl-gamma-D-glutamyl-meso-2,6-diaminopimelate + D-Alanyl-D-alanine => UDP-N-acetylmuramoyl-L-alanyl-D-glutamyl-6-carboxy-L-lysyl-D-alanyl-D-alanine. ATP + UDP-N-acetylmuramoyl-L-alanyl-gamma-D-glutamyl-meso-2,6-diaminopimelate + D-Alanyl-D-alanine <=> ADP + Orthophosphate + UDP-N-acetylmuramoyl-L-alanyl-D-glutamyl-6-carboxy-L-lysyl-D-alanyl-D-alanine (R04617, EC 6.3.2.10). Catalysed by UDP-N-acetylmuramoyl-tripeptide--D-alanyl-D-alanine ligase: murF.
- UDP-N-acetylmuramoyl-L-alanyl-D-glutamyl-6-carboxy-L-lysyl-D-alanyl-D-alanine + di-trans,poly-cis-Undecaprenyl phosphate => Undecaprenyl-diphospho-N-acetylmuramoyl-L-alanyl-D-glutamyl-meso-2,6-diaminopimeloyl-D-alanyl-D-alanine. UDP-N-acetylmuramoyl-L-alanyl-D-glutamyl-6-carboxy-L-lysyl-D-alanyl-D-alanine + di-trans,poly-cis-Undecaprenyl phosphate <=> UMP + Undecaprenyl-diphospho-N-acetylmuramoyl-L-alanyl-D-glutamyl-meso-2,6-diaminopimeloyl-D-alanyl-D-alanine (R05630, EC 2.7.8.13). Catalysed by phospho-N-acetylmuramoyl-pentapeptide-transferase: DZC78_12510.
- Undecaprenyl-diphospho-N-acetylmuramoyl-L-alanyl-D-glutamyl-meso-2,6-diaminopimeloyl-D-alanyl-D-alanine => Undecaprenyl-diphospho-N-acetylmuramoyl-(N-acetylglucosamine)-L-alanyl-D-glutamyl-meso-2,6-diaminopimeloyl-D-alanyl-D-alanine. Undecaprenyl-diphospho-N-acetylmuramoyl-L-alanyl-D-glutamyl-meso-2,6-diaminopimeloyl-D-alanyl-D-alanine + UDP-N-acetyl-alpha-D-glucosamine <=> Undecaprenyl-diphospho-N-acetylmuramoyl-(N-acetylglucosamine)-L-alanyl-D-glutamyl-meso-2,6-diaminopimeloyl-D-alanyl-D-alanine + UDP (R05032, EC 2.4.1.227). Catalysed by UDP-N-acetylglucosamine--N-acetylmuramyl-(pentapeptide) pyrophosphoryl-undecaprenol N-acetylglucosamine transferase: murG.
- UDP-N-acetyl-3-(1-carboxyvinyl)-D-glucosamine => UDP-N-acetylmuramate. UDP-N-acetylmuramate + NADP+ <=> UDP-N-acetyl-3-(1-carboxyvinyl)-D-glucosamine + NADPH + H+ (R03192, EC 1.3.1.98). Catalysed by UDP-N-acetylmuramate dehydrogenase: DZC78_13510.
- D-Alanine <=> D-Alanyl-D-alanine. ATP + 2 D-Alanine <=> ADP + Orthophosphate + D-Alanyl-D-alanine (R01150, EC 6.3.2.4). Catalysed by D-alanine-D-alanine ligase: DZC78_07075.
- trans,trans-Farnesyl diphosphate => di-trans,poly-cis-Undecaprenyl diphosphate. trans,trans-Farnesyl diphosphate + 8 Isopentenyl diphosphate <=> di-trans,poly-cis-Undecaprenyl diphosphate + 8 Diphosphate (R06447, EC 2.5.1.31). Catalysed by undecaprenyl diphosphate synthase: DZC78_07945.
- di-trans,poly-cis-Undecaprenyl diphosphate => di-trans,poly-cis-Undecaprenyl phosphate. di-trans,poly-cis-Undecaprenyl diphosphate + H2O <=> di-trans,poly-cis-Undecaprenyl phosphate + Orthophosphate (R05627, EC 3.6.1.27). Catalysed by undecaprenyl-diphosphatase: DZC78_11735; undecaprenyl-diphosphatase: DZC78_05540.

Other genes on the map:
- DZC78_09730: monofunctional biosynthetic peptidoglycan transglycosylase [K03814; EC 2.4.99.28]
- DZC78_10760: penicillin-binding protein [K05366; EC 2.4.99.28, 3.4.16.4]
- pbpC (DZC78_09475): penicillin-binding protein 1C [K05367; EC 2.4.99.28]
- DZC78_12520: cell division protein FtsW [K03588; EC 2.4.99.28]
- DZC78_13080: rod shape-determining protein RodA [K05837; EC 2.4.99.28]
- mrdA (DZC78_13085): penicillin-binding protein 2 [K05515; EC 3.4.16.4]
- DZC78_12500: PASTA domain-containing protein [K03587; EC 3.4.16.4]

Name of this pathway: Peptidoglycan biosynthesis - Olleya aquimaris
KEGG pathway oaq00550
Class: Metabolism > Glycan biosynthesis and metabolism
